Organism: Sequoiadendron giganteum
Source: MapMan bin assignment (PLAZA 5.0)

Genes assigned to this bin (30):
SEGI_27004, SEGI_05352, SEGI_01610, SEGI_07188, SEGI_02219, SEGI_33230, SEGI_04326, SEGI_31289, SEGI_12908, SEGI_01792, SEGI_40567, SEGI_39078, SEGI_33087, SEGI_21782, SEGI_38651, SEGI_33309, SEGI_18372, SEGI_37842, SEGI_40435, SEGI_13669, SEGI_00450, SEGI_08400, SEGI_27645, SEGI_36611, SEGI_23013,
SEGI_14016, SEGI_03588, SEGI_18111, SEGI_02250, SEGI_23518

MapMan bin: Redox homeostasis > glutathione-based redox regulation > glutathione S-transferase activities > class phi glutathione S-transferase
Identifier: 10.3.3.4
Parent bin: Redox homeostasis > glutathione-based redox regulation > glutathione S-transferase activities
